coniferin metabolism

Organism: Zea mays B73
Source: MaizeGDB_E2P2_B73 E2P2 pathway table (computationally predicted pathway/genome database)

Steps:
1. UDP-α-D-glucose + coniferyl alcohol => H+ + coniferin + UDP (EC 2.4.1.111; 2.4.1.111-RXN)
   enzyme: coniferyl-alcohol glucosyltransferase, encoded by Zm00001eb056990, Zm00001eb071200, Zm00001eb158880, Zm00001eb245870
   follows step 2
2. H2O + coniferin => coniferyl alcohol + D-glucopyranose (EC 3.2.1.126; CONIFERIN-BETA-GLUCOSIDASE-RXN)
   no enzyme is linked to this step in the database

Genes (4): Zm00001eb056990, Zm00001eb071200, Zm00001eb158880, Zm00001eb245870

Identifier: PWY-116
Pathway class: Lignin Biosynthesis; Phenylpropanoid Derivative Degradation
Evidence in the reference record: experimental
References: PMID 11042211, 10973093, 5593877, 4731963, 11430981, 15907484, 11960740, 14503002, 10430877, 14709025, 15986215, 7765617, 7724669, 10412914, 27355, 10853, 6210530, 15144378

Summary (from the reference record of this pathway):
General background: Glucosyltransferases as one subclass of glycosyltransferases are involved in the glucosylation of a broad variety of secondary plant metabolites, amongst them monolignols involved in the metabolic sequence of lignin biosynthesis. Modifying enzymes such as the multigene family of glucosyltransferases contribute to the plasticity of metabolism where corresponding products are either involved in a particular biosynthetic route or may act as gateways into different metabolic pathways [PMID 11042211] [PMID 10973093]. The presence and significance to lignification of glucosylated cinnamyl alcohols in the cambium of woody plants were emphasized several decades ago by Freudenberg [PMID 5593877]. Although glucosyltransferases in general may cover a broad substrate spectrum it has been demonstrated that certain glucosyltransferases exhibit a rather strict specificity towards their substrates [PMID 4731963] [PMID 11430981] [PMID 15907484]. Extensive research has revised the view about how the metabolic sequence for lignin formation proceeds in plants. It appears that the interconversion of lignin precursors may occur at varied points along the lignification pathway, along a preferred metabolic route, but most probably not at the phenylpropanoid acid stage [PMID 11960740] [PMID 14503002]. Furthermore, the ratio of guaiacyl to syringyl units can be modified at the level of CoA esters, cinnamyl aldehydes [PMID 10430877], cinnamyl alcohols [PMID 14709025] and monolignol glucosides. However, it is still a matter of debate whether and to what extent monomeric alcohol and aldehyde glucosides are involved in the in vivo lignin biosynthesis [PMID 11430981] [PMID 15986215] and more research is needed to address this issue. The CAGT activity obtained from seasonal harvests of cambium and developing xylem appeared synchronously with resumption of cambial cell-division activity and is, as its product coniferin, completely undetectable in dormant tissues. This link between cambial and enzymatic activity still remains to be demonstrated for the enzymatic counterpart of this pathway, the coniferin specific β-glucosidase [PMID 7765617] [PMID 7724669] [PMID 10412914] which liberates the aglycones and makes them available for the final assembly of lignin. The turnover of coniferin in pine seedlings has been measured with a half life in the order of 60 to 120 hr, but a quantitative correlation between coniferin turnover and lignification could not be established [PMID 27355]. Coniferin accumulation appears to be under hormonal control. The metabolization of exogenous coniferin in dependence on hormone supplements has been demonstrated in cell cultures of Pinus strobus cambium. A combination of auxin-cytokinin in the media quickly abolished exogenous applied coniferin whereas the control experiment (auxin and cytokinin alone) had no such effect. It was discussed that a defined ratio of auxin to cytokinin promotes coniferin hydrolysis as demonstrated in various plant tissues and that the varying ratio of this plant hormones throughout the cambial region may be the regulative principle for the observed spatial and temporal phenomenon of accumulation or disappearance of coniferin. Proof for the significance of exogenous and endogenous signals on the biosynthesis of phenylpropanoids and their derivatives is also the recently published accumulation of coniferin and syringin upon light induction in roots of Arabidopsis thaliana [PMID 15144378]. The reported coniferin accumulation is the result of a high-irradiance response (HIR) demonstrating the involvement of primary photoreceptors such as phytochrome and cryptochrome. About the pathway: The most prominent monolignol glucoside accumulating in a variety of plants is the 4-O-β-D-glucopyranoside of trans-coniferyl alcohol, i.e. coniferin. The enzyme catalyzing the formation of coniferin has been purified from different plant sources [PMID 10853] and appears to be most active in developing xylem of gymnosperms [PMID 6210530] [PMID 11430981]. The UDPG:coniferyl alcohol glucosyltransferase (CAGT) also glucosylates sinapyl alcohol with high efficiency in pine cambium and cell cultures of Forsythia and Rosa spec. [PMID 10853]. In addition, coniferyl and sinapyl aldehydes have been converted with comparable catalytic efficiency [PMID 6210530] [PMID 11430981] [PMID 10853] (monolignol glucosides biosynthesis). The coniferin specific β-glucosidase (and isomers thereof) was isolated from the differentiating xylem of pines and characterized with regard to biochemical and molecular features [PMID 7765617] [PMID 7724669] [PMID 10412914]. The β-glucosidase specifically acts on coniferin and syringin and has been shown to be exclusively localized to the differentiating xylem [PMID 7724669] supporting a potential role of the enzyme in the lignification process. The in vitro finding that coniferylaldehyde glucoside can be enzymatically derive from coniferin and that the aldehyde glucoside can be deglucosylated to yield coniferylaldehyde suggest an alternative pathway for coniferin to enter the monolignol biosynthetic route [PMID 15986215].
